A KEGG organism pathway
Organism: Hippea maritima (Prokaryotes > Bacteria > Campylobacterota > Hippea)
Derived from the reference map by orthology, which does not show that the pathway is active here.

Reaction sequence 1:
Step 1: IMP => Xanthosine 5'-phosphate. IMP + NAD+ + H2O <=> Xanthosine 5'-phosphate + NADH + H+ (R01130, EC 1.1.1.205). Catalysed by IMP dehydrogenase: Hipma_0926.
Step 2: Xanthosine 5'-phosphate => GMP. ATP + Xanthosine 5'-phosphate + Ammonia <=> AMP + Diphosphate + GMP (R01230, EC 6.3.5.2). Catalysed by GMP synthase (glutamine-hydrolysing): Hipma_0022. Alternatively: ATP + Xanthosine 5'-phosphate + L-Glutamine + H2O <=> AMP + Diphosphate + GMP + L-Glutamate (R01231, EC 6.3.5.2). Catalysed by GMP synthase (glutamine-hydrolysing): Hipma_0022.
Step 3: GMP <=> GDP. ATP + GMP <=> ADP + GDP (R00332, EC 2.7.4.8). Catalysed by guanylate kinase: Hipma_0467.
Step 4: GDP <=> GTP. ATP + GDP <=> ADP + GTP (R00330, EC 2.7.4.6). Catalysed by nucleoside-diphosphate kinase: Hipma_1218.

Reaction sequence 2:
Step 1: IMP => N6-(1,2-Dicarboxyethyl)-AMP. GTP + IMP + L-Aspartate <=> GDP + Orthophosphate + N6-(1,2-Dicarboxyethyl)-AMP (R01135, EC 6.3.4.4). Catalysed by adenylosuccinate synthase: Hipma_1670.
Step 2: N6-(1,2-Dicarboxyethyl)-AMP => AMP. N6-(1,2-Dicarboxyethyl)-AMP <=> Fumarate + AMP (R01083, EC 4.3.2.2). Catalysed by adenylosuccinate lyase: Hipma_0348.
Step 3: AMP <=> ADP. ATP + AMP <=> 2 ADP (R00127, EC 2.7.4.3). Catalysed by adenylate kinase: Hipma_1356.
Step 4: ADP <=> ATP. ATP + NDP <=> ADP + Nucleoside triphosphate (R00331, EC 2.7.4.6). Catalysed by nucleoside-diphosphate kinase: Hipma_1218.

Reaction sequence 3 (genes listed for only part of it):
Step 1: 5-Phospho-alpha-D-ribose 1-diphosphate + L-Glutamine => 5-Phosphoribosylamine. 5-Phosphoribosylamine + Diphosphate + L-Glutamate <=> L-Glutamine + 5-Phospho-alpha-D-ribose 1-diphosphate + H2O (R01072, EC 2.4.2.14). Catalysed by amidophosphoribosyltransferase: Hipma_0270.
Step 2: 5-Phosphoribosylamine => 5'-Phosphoribosylglycinamide. ATP + 5-Phosphoribosylamine + Glycine <=> ADP + Orthophosphate + 5'-Phosphoribosylglycinamide (R04144, EC 6.3.4.13). Catalysed by phosphoribosylamine---glycine ligase: Hipma_0598.
Step 3: 5'-Phosphoribosylglycinamide => 5'-Phosphoribosyl-N-formylglycinamide. 10-Formyltetrahydrofolate + 5'-Phosphoribosylglycinamide <=> Tetrahydrofolate + 5'-Phosphoribosyl-N-formylglycinamide (R04325, EC 2.1.2.2). Catalysed by phosphoribosylglycinamide formyltransferase 1: Hipma_0515.
Step 4: 5'-Phosphoribosyl-N-formylglycinamide => 2-(Formamido)-N1-(5'-phosphoribosyl)acetamidine. ATP + 5'-Phosphoribosyl-N-formylglycinamide + L-Glutamine + H2O <=> ADP + Orthophosphate + 2-(Formamido)-N1-(5'-phosphoribosyl)acetamidine + L-Glutamate (R04463, EC 6.3.5.3). Catalysed by phosphoribosylformylglycinamidine synthase subunit PurS: Hipma_0843; phosphoribosylformylglycinamidine synthase subunit PurQ / glutaminase: Hipma_0844; phosphoribosylformylglycinamidine synthase subunit PurL: Hipma_0817.
Step 5: 2-(Formamido)-N1-(5'-phosphoribosyl)acetamidine => Aminoimidazole ribotide. ATP + 2-(Formamido)-N1-(5'-phosphoribosyl)acetamidine <=> ADP + Orthophosphate + Aminoimidazole ribotide (R04208, EC 6.3.3.1). Catalysed by phosphoribosylformylglycinamidine cyclo-ligase: Hipma_0514.
Step 6: Aminoimidazole ribotide => 5-Carboxyamino-1-(5-phospho-D-ribosyl)imidazole. Reaction R07404. No gene is listed for this step.
Step 7: 5-Carboxyamino-1-(5-phospho-D-ribosyl)imidazole <=> 1-(5-Phospho-D-ribosyl)-5-amino-4-imidazolecarboxylate (R07405, EC 5.4.99.18). Catalysed by 5-(carboxyamino)imidazole ribonucleotide mutase: Hipma_0759.
Step 8: 1-(5-Phospho-D-ribosyl)-5-amino-4-imidazolecarboxylate <=> 1-(5'-Phosphoribosyl)-5-amino-4-(N-succinocarboxamide)-imidazole. ATP + 1-(5-Phospho-D-ribosyl)-5-amino-4-imidazolecarboxylate + L-Aspartate <=> ADP + Orthophosphate + 1-(5'-Phosphoribosyl)-5-amino-4-(N-succinocarboxamide)-imidazole (R04591, EC 6.3.2.6). Catalysed by phosphoribosylaminoimidazole-succinocarboxamide synthase: Hipma_0842.
Step 9: 1-(5'-Phosphoribosyl)-5-amino-4-(N-succinocarboxamide)-imidazole <=> 1-(5'-Phosphoribosyl)-5-amino-4-imidazolecarboxamide. 1-(5'-Phosphoribosyl)-5-amino-4-(N-succinocarboxamide)-imidazole <=> Fumarate + 1-(5'-Phosphoribosyl)-5-amino-4-imidazolecarboxamide (R04559, EC 4.3.2.2). Catalysed by adenylosuccinate lyase: Hipma_0348.
Step 10: 1-(5'-Phosphoribosyl)-5-amino-4-imidazolecarboxamide => 1-(5'-Phosphoribosyl)-5-formamido-4-imidazolecarboxamide. 10-Formyltetrahydrofolate + 1-(5'-Phosphoribosyl)-5-amino-4-imidazolecarboxamide <=> Tetrahydrofolate + 1-(5'-Phosphoribosyl)-5-formamido-4-imidazolecarboxamide (R04560, EC 2.1.2.3). Catalysed by phosphoribosylaminoimidazolecarboxamide formyltransferase / IMP cyclohydrolase: Hipma_1058.
Step 11: 1-(5'-Phosphoribosyl)-5-formamido-4-imidazolecarboxamide <=> IMP. IMP + H2O <=> 1-(5'-Phosphoribosyl)-5-formamido-4-imidazolecarboxamide (R01127, EC 3.5.4.10). Catalysed by phosphoribosylaminoimidazolecarboxamide formyltransferase / IMP cyclohydrolase: Hipma_1058.

Reaction sequence 4:
Step 1: ADP => dADP. dADP + Thioredoxin disulfide + H2O <=> Thioredoxin + ADP (R02017, EC 1.17.4.1). Catalysed by ribonucleoside-diphosphate reductase alpha chain: Hipma_0864.
Step 2: dADP <=> dATP. ATP + dADP <=> ADP + dATP (R01137, EC 2.7.4.6). Catalysed by nucleoside-diphosphate kinase: Hipma_1218.
Step 3: New starting compound: GDP => dGDP. dGDP + Thioredoxin disulfide + H2O <=> GDP + Thioredoxin (R02019, EC 1.17.4.1). Catalysed by ribonucleoside-diphosphate reductase alpha chain: Hipma_0864.
Step 4: dGDP <=> dGTP. ATP + dGDP <=> ADP + dGTP (R01857, EC 2.7.4.6). Catalysed by nucleoside-diphosphate kinase: Hipma_1218.
Step 5: New starting compound: CDP => dCDP. dCDP + Thioredoxin disulfide + H2O <=> Thioredoxin + CDP (R02024, EC 1.17.4.1). Catalysed by ribonucleoside-diphosphate reductase alpha chain: Hipma_0864.
Step 6: dCDP => dCTP. ATP + dCDP <=> ADP + dCTP (R02326, EC 2.7.4.6). Catalysed by nucleoside-diphosphate kinase: Hipma_1218.
Step 7: New starting compound: UDP => dUDP. dUDP + Thioredoxin disulfide + H2O <=> Thioredoxin + UDP (R02018, EC 1.17.4.1). Catalysed by ribonucleoside-diphosphate reductase alpha chain: Hipma_0864.
Step 8: dUDP => dUTP. ATP + dUDP <=> ADP + dUTP (R02331, EC 2.7.4.6). Catalysed by nucleoside-diphosphate kinase: Hipma_1218.

Further reactions:
  Adenosine => Inosine. Adenosine + H2O <=> Inosine + Ammonia (R01560, EC 3.5.4.4). Catalysed by purine-nucleoside/S-methyl-5'-thioadenosine phosphorylase / adenosine deaminase: Hipma_1121.
  Inosine <=> Hypoxanthine. Inosine + Orthophosphate <=> Hypoxanthine + alpha-D-Ribose 1-phosphate (R01863, EC 2.4.2.1). Catalysed by purine-nucleoside phosphorylase: Hipma_1116; purine-nucleoside/S-methyl-5'-thioadenosine phosphorylase / adenosine deaminase: Hipma_1121.
  Guanosine <=> Guanine. Guanosine + Orthophosphate <=> Guanine + alpha-D-Ribose 1-phosphate (R02147, EC 2.4.2.1). Catalysed by purine-nucleoside phosphorylase: Hipma_1116; purine-nucleoside/S-methyl-5'-thioadenosine phosphorylase / adenosine deaminase: Hipma_1121.
  D-Ribose 5-phosphate => 5-Phospho-alpha-D-ribose 1-diphosphate. ATP + D-Ribose 5-phosphate <=> AMP + 5-Phospho-alpha-D-ribose 1-diphosphate (R01049, EC 2.7.6.1). Catalysed by ribose-phosphate pyrophosphokinase: Hipma_1112.
  Adenine => Hypoxanthine. Adenine + H2O <=> Hypoxanthine + Ammonia (R01244, EC 3.5.4.2). Catalysed by adenine deaminase: Hipma_0542.
  Hypoxanthine => IMP. IMP + Diphosphate <=> Hypoxanthine + 5-Phospho-alpha-D-ribose 1-diphosphate (R01132, EC 2.4.2.8). Catalysed by hypoxanthine phosphoribosyltransferase: Hipma_1537.
  Adenine <=> Deoxyadenosine. Deoxyadenosine + Orthophosphate <=> Adenine + 2-Deoxy-D-ribose 1-phosphate (R02557, EC 2.4.2.1). Catalysed by purine-nucleoside phosphorylase: Hipma_1116.
  dAMP <=> dADP. ATP + dAMP <=> ADP + dADP (R01547, EC 2.7.4.3). Catalysed by adenylate kinase: Hipma_1356.
  Deoxyinosine <=> Hypoxanthine. Deoxyinosine + Orthophosphate <=> Hypoxanthine + 2-Deoxy-D-ribose 1-phosphate (R02748, EC 2.4.2.1). Catalysed by purine-nucleoside phosphorylase: Hipma_1116.
  Adenosine <=> Adenine. Adenosine + Orthophosphate <=> Adenine + alpha-D-Ribose 1-phosphate (R01561, EC 2.4.2.1). Catalysed by purine-nucleoside phosphorylase: Hipma_1116; purine-nucleoside/S-methyl-5'-thioadenosine phosphorylase / adenosine deaminase: Hipma_1121.
  Xanthine => Xanthosine 5'-phosphate. Xanthosine 5'-phosphate + Diphosphate <=> Xanthine + 5-Phospho-alpha-D-ribose 1-diphosphate (R02142, EC 2.4.2.8). Catalysed by hypoxanthine phosphoribosyltransferase: Hipma_1537.
  Xanthosine <=> Xanthine. Xanthosine + Orthophosphate <=> Xanthine + alpha-D-Ribose 1-phosphate (R02297, EC 2.4.2.1). Catalysed by purine-nucleoside phosphorylase: Hipma_1116.
  ADP => P1,P4-Bis(5'-adenosyl)tetraphosphate. ADP + ATP <=> Orthophosphate + P1,P4-Bis(5'-adenosyl)tetraphosphate (R00126, EC 2.7.7.53). Catalysed by ATP adenylyltransferase: Hipma_0145.
  ATP => AMP. ATP + H2O <=> AMP + Diphosphate (R00087, EC 3.6.1.9). Catalysed by nucleoside triphosphate diphosphatase: Hipma_0488.
  ATP => dATP. ATP + Formate <=> dATP + CO2 + H2O (R11634, EC 1.1.98.6). Catalysed by ribonucleoside-triphosphate reductase (formate): Hipma_1143.
  Guanine => GMP. GMP + Diphosphate <=> Guanine + 5-Phospho-alpha-D-ribose 1-diphosphate (R01229, EC 2.4.2.8). Catalysed by hypoxanthine phosphoribosyltransferase: Hipma_1537.
  dGTP => dGMP. dGTP + H2O <=> dGMP + Diphosphate (R01855, EC 3.6.1.-). Catalysed by XTP/dITP diphosphohydrolase: Hipma_0563.
  dGMP <=> dGDP. ATP + dGMP <=> ADP + dGDP (R02090, EC 2.7.4.8). Catalysed by guanylate kinase: Hipma_0467.
  N6-Succino-2-amino-2'-deoxyadenylate => dZMP. N6-Succino-2-amino-2'-deoxyadenylate <=> dZMP + Fumarate (R12851, EC 4.3.2.2). Catalysed by adenylosuccinate lyase: Hipma_0348.
  dZMP => dZDP. dZMP + ATP <=> dZDP + ADP (R12852, EC 2.7.4.8). Catalysed by guanylate kinase: Hipma_0467.
  dZDP => dZTP. dZDP + ATP <=> dZTP + ADP (R12853, EC 2.7.4.6). Catalysed by nucleoside-diphosphate kinase: Hipma_1218.
  Deoxyguanosine <=> Guanine. Deoxyguanosine + Orthophosphate <=> Guanine + 2-Deoxy-D-ribose 1-phosphate (R01969, EC 2.4.2.1). Catalysed by purine-nucleoside phosphorylase: Hipma_1116.
  dGTP => Deoxyguanosine. dGTP + H2O <=> Deoxyguanosine + Triphosphate (R01856, EC 3.1.5.1). Catalysed by dGTPase: Hipma_0024.
  GTP => GMP. GTP + H2O <=> GMP + Diphosphate (R00426, EC 3.6.1.9). Catalysed by nucleoside triphosphate diphosphatase: Hipma_0488.
  GTP => Guanosine 3'-diphosphate 5'-triphosphate. ATP + GTP <=> AMP + Guanosine 3'-diphosphate 5'-triphosphate (R00429, EC 2.7.6.5). Catalysed by GTP diphosphokinase / guanosine-3',5'-bis(diphosphate) 3'-diphosphatase: Hipma_0469.
  Guanosine 3'-diphosphate 5'-triphosphate <=> Guanosine 3',5'-bis(diphosphate). Guanosine 3'-diphosphate 5'-triphosphate + H2O <=> Guanosine 3',5'-bis(diphosphate) + Orthophosphate (R03409, EC 3.6.1.11, 3.6.1.40). Catalysed by exopolyphosphatase / guanosine-5'-triphosphate,3'-diphosphate pyrophosphatase: Hipma_0896.
  Guanosine 3',5'-bis(diphosphate) <=> GDP. Guanosine 3',5'-bis(diphosphate) + H2O <=> GDP + Diphosphate (R00336, EC 3.1.7.2). Catalysed by GTP diphosphokinase / guanosine-3',5'-bis(diphosphate) 3'-diphosphatase: Hipma_0469.
  GTP => dGTP. GTP + Formate <=> dGTP + CO2 + H2O (R11633, EC 1.1.98.6). Catalysed by ribonucleoside-triphosphate reductase (formate): Hipma_1143.
  IDP <=> ITP. ATP + IDP <=> ADP + ITP (R00722, EC 2.7.4.6). Catalysed by nucleoside-diphosphate kinase: Hipma_1218.
  ITP => IMP. ITP + H2O <=> IMP + Diphosphate (R00720, EC 3.6.1.66). Catalysed by XTP/dITP diphosphohydrolase: Hipma_0563; nucleoside triphosphate diphosphatase: Hipma_0488.
  alpha-D-Ribose 1-phosphate <=> D-Ribose 5-phosphate (R01057, EC 5.4.2.2). Catalysed by phosphomannomutase / phosphoglucomutase: Hipma_0824.
  XTP => Xanthosine 5'-phosphate. XTP + H2O <=> Xanthosine 5'-phosphate + Diphosphate (R02720, EC 3.6.1.66). Catalysed by XTP/dITP diphosphohydrolase: Hipma_0563.
  dIDP <=> dITP. ATP + dIDP <=> ADP + dITP (R03530, EC 2.7.4.6). Catalysed by nucleoside-diphosphate kinase: Hipma_1218.
  dITP => 2'-Deoxyinosine 5'-phosphate. dITP + H2O <=> 2'-Deoxyinosine 5'-phosphate + Diphosphate (R03531, EC 3.6.1.66). Catalysed by XTP/dITP diphosphohydrolase: Hipma_0563.
  2',3'-Cyclic AMP => 3'-AMP. 2',3'-Cyclic AMP + H2O <=> 3'-AMP (R03537, EC 3.1.4.16). Catalysed by 2',3'-cyclic-nucleotide 2'-phosphodiesterase: Hipma_1482.
  2',3'-Cyclic GMP => Guanosine 3'-phosphate. 2',3'-Cyclic GMP + H2O <=> Guanosine 3'-phosphate (R05135, EC 3.1.4.16). Catalysed by 2',3'-cyclic-nucleotide 2'-phosphodiesterase: Hipma_1482.
  Sulfate => Adenylyl sulfate. ATP + Sulfate <=> Diphosphate + Adenylyl sulfate (R00529, EC 2.7.7.4). Catalysed by sulfate adenylyltransferase subunit 2: Hipma_1717.
  Adenylyl sulfate => 3'-Phosphoadenylyl sulfate. ATP + Adenylyl sulfate <=> ADP + 3'-Phosphoadenylyl sulfate (R00509, EC 2.7.1.25). Catalysed by adenylylsulfate kinase: Hipma_0058, Hipma_0055.
  Adenylyl sulfate => P1,P4-Bis(5'-adenosyl)tetraphosphate. Adenylyl sulfate + ATP <=> Sulfate + P1,P4-Bis(5'-adenosyl)tetraphosphate (R01618, EC 2.7.7.53). Catalysed by ATP adenylyltransferase: Hipma_0145.

Name of this pathway: Purine metabolism - Hippea maritima
KEGG pathway hmr00230
Class: Metabolism > Nucleotide metabolism

Modules complete in this genome:
  Adenine ribonucleotide biosynthesis, IMP => ADP,ATP (M00049)
  Guanine ribonucleotide biosynthesis, IMP => GDP,GTP (M00050)
  PRPP biosynthesis, ribose-5P => PRPP (M00005)
